SNX27: predicted functional interactions
Reactome functional interaction network. Organism: Homo sapiens.

SNX27 has a predicted functional interaction (classifier score) with ANKRD50 (0.91), DGKZ (0.91), SNX1 (0.89), SNX2 (0.94), SNX5 (0.91), SNX6 (0.94), TBC1D5 (0.92), VPS26A (0.98), VPS26B (0.91), VPS29 (0.98), VPS35 (0.89).